Organism: Filimonas lacunae. Proteins placed by automatic annotation (unreviewed entries).

Member: glucuronate isomerase (EC 5.3.1.12). Genes: uxaC (SAMN05421788_110258, A0A173MAG9)
  D-glucuronate = D-fructuronate [RHEA:13049]
  aldehydo-D-galacturonate = keto-D-tagaturonate [RHEA:27702]
Member: mannonate dehydratase (EC 4.2.1.8). Genes: uxuA (SAMN05421788_101979, A0A173MPH2)
  D-mannonate = 2-dehydro-3-deoxy-D-gluconate + H2O [RHEA:20097]

Pathway: pentose and glucuronate interconversion (carbohydrate metabolism) in Filimonas lacunae.
